A KEGG organism pathway
Organism: Malassezia vespertilionis (Eukaryotes > Fungi > Basidiomycetes > Malasseziomycetes)
Genes are placed on KEGG's reference pathway by orthology. The organism may not use every step.
Only part of this genome's gene assignments is listed here.

Interactions and regulation (reference wiring, genes placed by orthology)
- SEC13/SEC31 binds SEC23/SEC24/SFB3 and SAR1.
- YET3 binds SEC61.
- MVES1_002957/SHP1 binds CDC48.

Genes
- CWH41 (80902616): mannosyl-oligosaccharide glucosidase [K01228; EC 3.2.1.106]
- MVES1_001492 (80900999): mannosyl-oligosaccharide alpha-1,2-mannosidase [K01230; EC 3.2.1.113]
- MVES1_002343 (80901850): S-phase kinase-associated protein 1 [K03094]
- MVES1_001891 (80901398): translation initiation factor 2 subunit 1 [K03237]
- SSB1 (80899681): heat shock 70kDa protein 1/6/8 [K03283]
- HSS1 (80902238): heat shock 70kDa protein 1/6/8 [K03283]
- CDC53 (80901353): cullin 1 [K03347]
- MVES1_003915 (80903426): ubiquilin [K04523]
- UBC6 (80903246): ubiquitin-conjugating enzyme E2 J2 [K04554; EC 2.3.2.23]
- ROT2 (80899666): mannosyl-oligosaccharide alpha-1,3-glucosidase [K05546; EC 3.2.1.207]
- UBC1 (80903138): ubiquitin-conjugating enzyme E2 D [K06689; EC 2.3.2.23]
- STT3 (80900946): dolichyl-diphosphooligosaccharide---protein glycosyltransferase [K07151; EC 2.4.99.18]
- MVES1_003044 (80902551): S2P endopeptidase [K07765; EC 3.4.24.85]
- SAR1 (80902628): GTP-binding protein SAR1 [K07953; EC 3.6.5.-]
- IRE1 (80900210): serine/threonine-protein kinase/endoribonuclease IRE1 [K08852; EC 2.7.11.1, 3.1.26.-]
- KAR2 (80901265): endoplasmic reticulum chaperone BiP [K09490; EC 5.6.1.10]
- YDJ1 (80900854): DnaJ homolog subfamily A member 2 [K09503]
- MVES1_001451 (80900958): DnaJ homolog subfamily A member 2 [K09503]
- MVES1_003292 (80902803): DnaJ homolog subfamily C member 3 [K09523]
- SEC63 (80901651): translocation protein SEC63 [K09540]
- FES1 (80901256): hsp70-interacting protein [K09562]
- PDI1 (80902718): protein disulfide-isomerase A1 [K09580; EC 5.3.4.1]
- MVES1_003497 (80903008): protein disulfide-isomerase A6 [K09584; EC 5.3.4.1]
- MVES1_000164 (80899671): lectin, mannose-binding 2 [K10082]
- ubc15 (80902710): ubiquitin-conjugating enzyme E2 G1 [K10575; EC 2.3.2.23]
- UFD2 (80901399): ubiquitin conjugation factor E4 B [K10597; EC 2.3.2.27]
- HRD1 (80902606): E3 ubiquitin-protein ligase synoviolin [K10601; EC 2.3.2.27]
- RAD23 (80902824): UV excision repair protein RAD23 [K10839]
- SEC61 (80902149): protein transport protein SEC61 subunit alpha [K10956]
- KRE5 (80903251): UDP-glucose:glycoprotein glucosyltransferase [K11718; EC 2.4.1.-]
- MVES1_002034 (80901541): ataxin-3 [K11863; EC 3.4.22.-]
- SEC62 (80901615): translocation protein SEC62 [K12275]
- OST1 (80901503): dolichyl-diphosphooligosaccharide---protein glycosyltransferase subunit 1 (ribophorin I) [K12666]
- MVES1_003373 (80902884): dolichyl-diphosphooligosaccharide---protein glycosyltransferase subunit 2 (ribophorin II) [K12667]
- WBP1 (80901476): dolichyl-diphosphooligosaccharide---protein glycosyltransferase subunit DDOST/WBP1 [K12670]
- CDC48 (80900662): transitional endoplasmic reticulum ATPase [K13525]
- SEC13 (80902480): protein transport protein SEC13 [K14004]
- SEC31 (80901508): protein transport protein SEC31 [K14005]
- SEC23 (80903484): protein transport protein SEC23 [K14006]
- SEC24 (80899825): protein transport protein SEC24 [K14007]
- SFB3 (80900881): protein transport protein SEC24 [K14007]
- YET3 (80902701): B-cell receptor-associated protein 31 [K14009]
- SHP1 (80903117): UBX domain-containing protein 1 [K14012]
- UFD1 (80903024): ubiquitin fusion degradation protein 1 [K14016]
- MVES1_000960 (80900467): phospholipase A-2-activating protein [K14018]
- MVES1_002797 (80902304): coupling of ubiquitin conjugation to ER degradation protein 1 [K14022]
- HRD3_2 (80900961): SEL1 protein [K14026]
- MNS1 (80902755): endoplasmic reticulum Man9GlcNAc2 1,2-alpha-mannosidase [K23741; EC 3.2.1.209]
- MVES1_002957 (80902464): UBX domain-containing protein 1/4 [K24348]

The pathway described above: Protein processing in endoplasmic reticulum - Malassezia vespertilionis
KEGG pathway mves04141
Class: Genetic Information Processing > Folding, sorting and degradation

The endoplasmic reticulum (ER) is a subcellular organelle where proteins are folded with the help of lumenal chaperones. Newly synthesized peptides enter the ER via the sec61 pore and are glycosylated. Correctly folded proteins are packaged into transport vesicles that shuttle them to the Golgi complex. Misfolded proteins are retained within the ER lumen in complex with molecular chaperones. Proteins that are terminally misfolded bind to BiP and are directed toward degradation through the proteasome in a process called ER-associated degradation (ERAD). Accumulation of misfolded proteins in the ER causes ER stress and activates a signaling pathway called the unfolded protein response (UPR). In certain severe situations, however, the protective mechanisms activated by the UPR are not sufficient to restore normal ER function and cells die by apoptosis.
